MapMan bin: Cell division > meiotic recombination > meiotic crossover > class II interference-insensitive crossover pathway > Holliday junction resolvase (GEN1)
Species: Arabidopsis thaliana
Database: MapMan bin assignment (MapMan store resource 532)
Identifier: 13.3.5.2.3
Parent bin: Cell division > meiotic recombination > meiotic crossover > class II interference-insensitive crossover pathway

Genes assigned to this bin (1):
- AT1G01880 (5'-3' exonuclease family protein)
